Tetrahydrobiopterin biosynthesis in Trichoplax adhaerens

Class: Cofactor biosynthesis. Proteins placed by automatic annotation (unreviewed entries).

Sub-pathway: tetrahydrobiopterin from 7,8-dihydroneopterin triphosphate
Step 1 of 3: 6-pyruvoyltetrahydropterin synthase (EC 4.2.3.12). Genes: TRIADDRAFT_63103 (B3RSD0)
  7,8-dihydroneopterin 3'-triphosphate = 6-pyruvoyl-5,6,7,8-tetrahydropterin + triphosphate + H(+) [RHEA:22048]
